Organism: Brassica napus
Source: MapMan bin assignment (PLAZA 5.0)

Genes assigned to this bin (2):
- A06p02480
- C06p06610

MapMan bin: Chromatin organisation > post-translational histone modification > histone lysine methylation > COMPASS histone trimethylation complex > component ASH2
Identifier: 12.3.3.1.1
Parent bin: Chromatin organisation > post-translational histone modification > histone lysine methylation > COMPASS histone trimethylation complex
